A KEGG organism pathway
Organism: Leptospira kobayashii (Prokaryotes > Bacteria > Spirochaetota > Leptospira)
Derived from the reference map by orthology, which does not show that the pathway is active here.

Genes
* ddl (LPTSP3_g16480): D-alanine--D-alanine ligase [K01921; EC 6.3.2.4]
* LPTSP3_g17170: D-alanine--D-alanine ligase [K01921; EC 6.3.2.4]
* alr (LPTSP3_g38280): alanine racemase [K01775; EC 5.1.1.1]
* murF (LPTSP3_g17650): UDP-N-acetylmuramoyl-tripeptide--D-alanyl-D-alanine ligase [K01929; EC 6.3.2.10]
* mraY (LPTSP3_g17590): phospho-N-acetylmuramoyl-pentapeptide-transferase [K01000; EC 2.7.8.13]
* murG (LPTSP3_g17610): UDP-N-acetylglucosamine--N-acetylmuramyl-(pentapeptide) pyrophosphoryl-undecaprenol N-acetylglucosamine transferase [K02563; EC 2.4.1.227]

Name of this pathway: Vancomycin resistance - Leptospira kobayashii
KEGG pathway lkb01502
Class: Human Diseases > Drug resistance: antimicrobial

Vancomycin (VCM) is a glycopeptide antibiotic agent that inhibits the synthesis of peptidolgycan in the production of bacterial cell walls. It is active in most Gram-positive bacteria and acts by binding to the D-Ala-D-Ala C-terminus of pentapeptide, thus blocking the addition of subunits to the peptidoglycan backbone. The resistance to VCM was first described among enterococci in the late 1980s in Europe. Subsequently, vancomycin-resistant enteococci (VRE) have been observed in many countries. The genes encoding resistance are carried on plasmids that can tranfer themselves from cell to cell and on tranponsons that can jump from plamids to the chromosome. Up to now, at least six resistance operon types are characterized, namely VanA, VanB, VanC, VanD, VanE and VanG. The VanA and VanB operons are detected on plasmids or in the chromosome, whereas the rest are found in the chromosome. In addition, Streptomyces, which is non-pathogenic, non-glycopeptide-producing actinomycete, also shows high-level resistance to VCM. In Streptomyces, novel genes (vanK and vanJ) are characterized with no counterparts found in the resistance clusters of pathogenic bacteria. The expression of vancomycin resistance pathway is induced by the VanS-VanR two component system, and D-Ala-D-Lac or D-Ala-D-Ser dipsipeptides are formed in place of D-Ala-D-Ala dipeptide. Thus, VCM cannot bind to pentadepsipeptide[D-Lac] or pentadepsipeptide[D-Ser]. The D-Ala-D-Lac variation shows high levels of resistance to VCM, especially in VanA type, wheras the D-Ala-D-Ser variation shows low levels of resistance. The modified pepidoglycan can interact with cross-linking enzymes (PBPs), thus cell wall is successfully formed.
